Glycine cleavage in Klebsiella pneumoniae sub pneumoniae MGH 78578 ATCC 700721

Genome GCF_000016305.1 (Gammaproteobacteria); 5 of 5 orthologous groups present.

- GcvP1, Glycine cleavage system protein P (pyridoxal-binding), N-terminal domain (COG0403; EC 1.4.4.2): KPN_RS17890 (WP_015958957.1, 957 aa)
- GcvP2, Glycine cleavage system protein P (pyridoxal-binding), C-terminal domain (COG1003; EC 1.4.4.2): KPN_RS17890 (WP_015958957.1, 957 aa)
- GcvT, Glycine cleavage system protein T (aminomethyltransferase) (COG0404; EC 2.1.2.10): KPN_RS17900 (WP_015958959.1, 364 aa)
- GcvH, Glycine cleavage system protein H (lipoate-binding) (COG0509): KPN_RS17895 (WP_015958958.1, 129 aa)
- Lpd, Dihydrolipoyl dehydrogenase (COG1249; EC 1.8.1.4): KPN_RS00410 (WP_004147052.1, 677 aa), KPN_RS20875 (WP_041937680.1, 450 aa), KPN_RS22910 (WP_002883016.1, 466 aa)
